One subsystem of Hypericibacter-adhaerens (paromita98/RECONSTRUCTION-OF-GENOME-SCALE-METABOLIC-MODEL), a genome-scale metabolic model of Hypericibacter adhaerens: 12 reactions and 3 genes.

1. L-cysteinylglycine dipeptidase, EC 3.4.11.1, 3.4.1.1
   H2O + Cys-Gly → Glycine + L-Cysteine  (cytosol)
   Genes: NZ_CP042582_1_1773851_1774990 or NZ_CP042582_1_3486496_3485138
   KEGG R00899; MetaNetX MNXR95828

2. Nalpha-(beta-alanyl)-L-histidine hydrolase, EC 3.4.13.18
   H2O + Carnosine ⇌ beta-Alanine + L-Histidine  (cytosol)
   Genes: NZ_CP042582_1_3486598_3485150
   KEGG R01166; MetaNetX MNXR106849

3. alpha-Aminobutyryl histidine hydrolase, EC 3.4.13.18
   H2O + Homocarnosine ⇌ L-Histidine + GABA  (cytosol)
   Genes: NZ_CP042582_1_3486598_3485150
   KEGG R01992; MetaNetX MNXR95133

4. L-alanyl-gamma-L-glutamate peptidase, EC 3.4.13.18
   H2O + L-alanine-L-glutamate ⇌ L-Glutamate + L-Alanine  (cytosol)
   Genes: NZ_CP042582_1_3486598_3485150
   MetaNetX MNXR101011

5. aminopeptidase, EC 3.4.13.18
   H2O + ala-L-asp-L → L-Alanine + L-Aspartate  (cytosol)
   Genes: NZ_CP042582_1_3486598_3485150
   MetaNetX MNXR123344

6. aminopeptidase, EC 3.4.13.18
   H2O + Gly-Met → L-Methionine + Glycine  (cytosol)
   Genes: NZ_CP042582_1_3486598_3485150
   MetaNetX MNXR123343

7. aminopeptidase, EC 3.4.13.18
   H2O + gly-asp-L → L-Aspartate + Glycine  (cytosol)
   Genes: NZ_CP042582_1_3486598_3485150
   MetaNetX MNXR123354

8. aminopeptidase, EC 3.4.13.18
   H2O + Ala-Gln → L-Glutamine + L-Alanine  (cytosol)
   Genes: NZ_CP042582_1_3486598_3485150
   MetaNetX MNXR123345

9. aminopeptidase, EC 3.4.13.18
   H2O + L-alanylglycine → L-Alanine + Glycine  (cytosol)
   Genes: NZ_CP042582_1_3486598_3485150
   MetaNetX MNXR123346

10. aminopeptidase, EC 3.4.13.18
   H2O + Ala-His → L-Alanine + L-Histidine  (cytosol)
   Genes: NZ_CP042582_1_3486598_3485150
   MetaNetX MNXR123347

11. aminopeptidase, EC 3.4.13.18
   H2O + Ala-Leu → L-Alanine + L-Leucine  (cytosol)
   Genes: NZ_CP042582_1_3486598_3485150
   MetaNetX MNXR123348

12. aminopeptidase, EC 3.4.13.18
   H2O + Gly-Gln → L-Glutamine + Glycine  (cytosol)
   Genes: NZ_CP042582_1_3486598_3485150
   MetaNetX MNXR123351

Genes: NZ_CP042582_1_1773851_1774990, NZ_CP042582_1_3486496_3485138, NZ_CP042582_1_3486598_3485150

Subsystem: muropeptide degradation